Biosynthesis of unsaturated fatty acids - Streptomyces aquilus
KEGG pathway saqu01040
Organism: Streptomyces aquilus (Prokaryotes > Bacteria > Actinomycetota > Streptomyces)
The steps and any description are KEGG's general ones. This genome's genes are matched to them by orthology.
Class: Metabolism > Lipid metabolism

## Reactions
  Palmitoyl-CoA => Hexadecanoic acid. Palmitoyl-CoA + H2O <=> CoA + Hexadecanoic acid (R01274, EC 3.1.2.20). Catalysed by acyl-CoA thioesterase II: EJC51_08160, EJC51_19125.
  Octadecanoyl-[acyl-carrier protein] => Oleoyl-[acyl-carrier protein]. Octadecanoyl-[acyl-carrier protein] + 2 Reduced ferredoxin + Oxygen + 2 H+ <=> Oleoyl-[acyl-carrier protein] + 2 Oxidized ferredoxin + 2 H2O (R03370, EC 1.14.19.2). Catalysed by acyl-[acyl-carrier protein] desaturase: EJC51_39250.
  Stearoyl-CoA => Oleoyl-CoA. Stearoyl-CoA + 2 Ferrocytochrome b5 + Oxygen + 2 H+ <=> Oleoyl-CoA + 2 Ferricytochrome b5 + 2 H2O (R02222, EC 1.14.19.1). Catalysed by stearoyl-CoA desaturase (Delta-9 desaturase): EJC51_21330.
  Links Stearoyl-CoA and Oleoyl-CoA. Stearoyl-CoA + NADPH + H+ + Oxygen <=> Oleoyl-CoA + NADP+ + 2 H2O (R12048, EC 1.14.19.-). Catalysed by stearoyl-CoA 9-desaturase NADPH oxidoreductase: EJC51_43410.
  Palmitoyl-CoA => Palmitoleoyl-CoA. Palmitoyl-CoA + 2 Ferrocytochrome b5 + Oxygen + 2 H+ <=> Palmitoleoyl-CoA + 2 Ferricytochrome b5 + 2 H2O (R12173, EC 1.14.19.1). Catalysed by stearoyl-CoA desaturase (Delta-9 desaturase): EJC51_21330.
